# Amino sugar and nucleotide sugar metabolism - Botrimarina mediterranea
KEGG pathway bmei00520
Organism: Botrimarina mediterranea (Prokaryotes > Bacteria > Planctomycetota > Botrimarina)
The steps and any description are KEGG's general ones. This genome's genes are matched to them by orthology.
Class: Metabolism > Glycan biosynthesis and metabolism

## GDP-Man biosynthesis, Fru-6P => GDP-Man (module M01000, complete in this genome)
Step 1: D-Fructose 6-phosphate <=> D-Mannose 6-phosphate. D-Mannose 6-phosphate <=> D-Fructose 6-phosphate (R00772, EC 5.3.1.8). Catalysed by mannose-6-phosphate isomerase: gmuF (Spa11_31430).
Step 2: D-Mannose 6-phosphate <=> D-Mannose 1-phosphate (R01818, EC 5.4.2.8). Catalysed by phosphomannomutase: glmM (Spa11_12130).
Step 3: D-Mannose 1-phosphate <=> GDP-mannose. GTP + D-Mannose 1-phosphate <=> Diphosphate + GDP-mannose (R00885, EC 2.7.7.13). Catalysed by mannose-1-phosphate guanylyltransferase: manC (Spa11_32490).

## UDP-Gal biosynthesis, Gal => UDP-Gal (module M00554, complete in this genome)
Step 1: alpha-D-Galactose => alpha-D-Galactose 1-phosphate. ATP + alpha-D-Galactose <=> ADP + alpha-D-Galactose 1-phosphate (R01092, EC 2.7.1.6). Catalysed by galactokinase: galK (Spa11_24030).
Step 2: alpha-D-Galactose 1-phosphate <=> UDP-alpha-D-galactose. UDP-glucose + alpha-D-Galactose 1-phosphate <=> D-Glucose 1-phosphate + UDP-alpha-D-galactose (R00955, EC 2.7.7.12). Catalysed by UDPglucose--hexose-1-phosphate uridylyltransferase: Spa11_42290.

## UDP-Glc biosynthesis, Glc => UDP-Glc (module M00549, partly present)
Step 1: alpha-D-Glucose => alpha-D-Glucose 6-phosphate. ATP + alpha-D-Glucose <=> ADP + alpha-D-Glucose 6-phosphate (R01786, EC 2.7.1.2). Catalysed by glucokinase: glcK (Spa11_00180), nagK_1 (Spa11_17370), nagK_2 (Spa11_22900).
Step 2: alpha-D-Glucose 6-phosphate <=> D-Glucose 1-phosphate. D-Glucose 1-phosphate <=> alpha-D-Glucose 6-phosphate (R00959, EC 5.4.2.2). Catalysed by phosphoglucomutase: pgcA (Spa11_05370).
Step 3: D-Glucose 1-phosphate <=> UDP-glucose. Reaction R00289. No gene is listed for this step.

## UDP-GlcNAc biosynthesis, eukaryotes, Fru-6P => UDP-GlcNAc (module M00892, partly present)
Step 1: D-Fructose 6-phosphate => D-Glucosamine 6-phosphate. L-Glutamine + D-Fructose 6-phosphate <=> L-Glutamate + D-Glucosamine 6-phosphate (R00768, EC 2.6.1.16). Catalysed by glutamine---fructose-6-phosphate transaminase (isomerizing): glmS (Spa11_30210).
Step 2: D-Glucosamine 6-phosphate => N-Acetyl-D-glucosamine 6-phosphate. Reaction R02058. No gene is listed for this step.
Step 3: N-Acetyl-D-glucosamine 6-phosphate <=> N-Acetyl-alpha-D-glucosamine 1-phosphate. Reaction R08193. No gene is listed for this step.
Step 4: N-Acetyl-alpha-D-glucosamine 1-phosphate => UDP-N-acetyl-alpha-D-glucosamine. UTP + N-Acetyl-alpha-D-glucosamine 1-phosphate <=> Diphosphate + UDP-N-acetyl-alpha-D-glucosamine (R00416, EC 2.7.7.23). Catalysed by UDP-N-acetylglucosamine/UDP-N-acetylgalactosamine diphosphorylase: Spa11_32680; UDP-N-acetylglucosamine pyrophosphorylase: glmU (Spa11_07200).

## UDP-Xyl/L-Ara biosynthesis, UDP-Glc => UDP-Xyl => UDP-L-Ala (module M00997, partly present)
Step 1: UDP-glucose => UDP-glucuronate. UDP-glucose + H2O + 2 NAD+ <=> UDP-glucuronate + 2 NADH + 2 H+ (R00286, EC 1.1.1.22). Catalysed by UDPglucose 6-dehydrogenase: tuaD (Spa11_42630).
Step 2: UDP-glucuronate => UDP-D-xylose. UDP-glucuronate <=> UDP-D-xylose + CO2 (R01384, EC 4.1.1.35). Catalysed by UDP-glucuronate decarboxylase: Spa11_02670.
Step 3: UDP-D-xylose <=> UDP-L-arabinose. Reaction R01473. No gene is listed for this step.

## Further reactions
- UDP-N-acetyl-3-(1-carboxyvinyl)-D-glucosamine => UDP-N-acetylmuramate. UDP-N-acetylmuramate + NAD+ <=> UDP-N-acetyl-3-(1-carboxyvinyl)-D-glucosamine + NADH + H+ (R03191, EC 1.3.1.98). Catalysed by UDP-N-acetylmuramate dehydrogenase: murB (Spa11_11400).
- UDP-N-acetyl-3-(1-carboxyvinyl)-D-glucosamine => UDP-N-acetylmuramate. UDP-N-acetylmuramate + NADP+ <=> UDP-N-acetyl-3-(1-carboxyvinyl)-D-glucosamine + NADPH + H+ (R03192, EC 1.3.1.98). Catalysed by UDP-N-acetylmuramate dehydrogenase: murB.
- N-Acetyl-alpha-D-galactosamine 1-phosphate <=> UDP-N-acetyl-D-galactosamine. UTP + N-Acetyl-alpha-D-galactosamine 1-phosphate <=> Diphosphate + UDP-N-acetyl-D-galactosamine (R10183, EC 2.7.7.83). Catalysed by UDP-N-acetylglucosamine/UDP-N-acetylgalactosamine diphosphorylase: Spa11_32680.
- 1,6-Anhydro-N-acetyl-beta-muramate => N-Acetylmuramic acid 6-phosphate. ATP + 1,6-Anhydro-N-acetyl-beta-muramate + H2O <=> ADP + N-Acetylmuramic acid 6-phosphate (R12755, EC 2.7.1.170). Catalysed by anhydro-N-acetylmuramic acid kinase: anmK_1 (Spa11_17290), anmK_2 (Spa11_28960).
- UDP-glucose <=> UDP-alpha-D-galactose (R00291, EC 5.1.3.2). Catalysed by UDP-glucose 4-epimerase: galE (Spa11_06290); UDP-glucose 4-epimerase: capD (Spa11_33910).
- D-Glucosamine 6-phosphate => D-Fructose 6-phosphate. D-Glucosamine 6-phosphate + H2O <=> D-Fructose 6-phosphate + Ammonia (R00765, EC 3.5.99.6). Catalysed by glucosamine-6-phosphate deaminase: nagB (Spa11_35410).
- UDP-N-acetyl-alpha-D-glucosamine <=> UDP-N-acetyl-D-galactosamine (R00418, EC 5.1.3.7). Catalysed by UDP-N-acetylglucosamine/UDP-N-acetyl-alpha-D-glucosaminouronate 4-epimerase: Spa11_07490.
- UDP-N-acetyl-alpha-D-glucosamine <=> UDP-N-acetyl-D-mannosamine (R00420, EC 5.1.3.14). Catalysed by UDP-N-acetylglucosamine 2-epimerase (non-hydrolysing): wecB (Spa11_04910).
- Chitin => N-Acetyl-D-glucosamine. Chitin + H2O <=> N-Acetyl-D-glucosamine + Chitin (R01206, EC 3.2.1.14). Catalysed by chitinase: chiB (Spa11_03920), chiA1 (Spa11_29180).
- Chitin => Chitobiose. Chitin + H2O <=> Chitobiose + Chitin (R02334, EC 3.2.1.14). Catalysed by chitinase: chiB, chiA1.
- Chitobiose => N-Acetyl-D-glucosamine. Chitobiose + H2O <=> 2 N-Acetyl-D-glucosamine (R00022, EC 3.2.1.52). Catalysed by hexosaminidase: chb (Spa11_29210).
- N-Acetylmuramic acid 6-phosphate <=> N-Acetyl-D-glucosamine 6-phosphate. (R)-Lactate + N-Acetyl-D-glucosamine 6-phosphate <=> N-Acetylmuramic acid 6-phosphate + H2O (R08555, EC 4.2.1.126). Catalysed by N-acetylmuramic acid 6-phosphate etherase: murQ (Spa11_17310).
- alpha-D-Glucose 6-phosphate <=> beta-D-Fructose 6-phosphate (R02740, EC 5.3.1.9). Catalysed by glucose-6-phosphate isomerase: pgi (Spa11_30310).
- alpha-D-Glucose 6-phosphate <=> D-Fructose 6-phosphate (R13199, EC 5.3.1.9). Catalysed by glucose-6-phosphate isomerase: pgi.
- D-Glucose 1-phosphate <=> ADP-glucose. ATP + D-Glucose 1-phosphate <=> Diphosphate + ADP-glucose (R00948, EC 2.7.7.27). Catalysed by glucose-1-phosphate adenylyltransferase: glgC_1 (Spa11_07610), glgC_2 (Spa11_44930).
- 1,4-beta-D-Xylan => D-Xylose. D-Xylose + 1,4-beta-D-Xylan <=> 1,4-beta-D-Xylan + H2O (R01433, EC 3.2.1.37). Catalysed by xylan 1,4-beta-xylosidase: xynB_1 (Spa11_20790).
- Arabinan => L-Arabinose. Arabinan + H2O <=> Arabinan + L-Arabinose (R01762, EC 3.2.1.55). Catalysed by alpha-L-arabinofuranosidase: abf2 (Spa11_20940), Spa11_22840; arabinoxylan arabinofuranohydrolase: xynD_2 (Spa11_32910).
- GDP-mannose <=> GDP-L-galactose (R00889, EC 5.1.3.18). Catalysed by GDP-D-mannose 3', 5'-epimerase: chmD (Spa11_45150).
- GDP-mannose <=> GDP-L-gulose (R07672, EC 5.1.3.18). Catalysed by GDP-D-mannose 3', 5'-epimerase: chmD.
- D-Fructose => D-Fructose 6-phosphate. ATP + D-Fructose <=> ADP + D-Fructose 6-phosphate (R00760, EC 2.7.1.4). Catalysed by fructokinase: kdgK_3 (Spa11_29090).

## Modules complete in this genome
- UDP-Gal biosynthesis, Gal => UDP-Gal (M00554)
- GDP-Man biosynthesis, Fru-6P => GDP-Man (M01000)
